Organism: Oryza sativa ssp. japonica
Source: MapMan bin assignment (PLAZA 5.0)

Component VPS22 (2):
LOC107276137, LOC9269587

Component VPS25 (1):
LOC4327163

Component VPS36 (1):
LOC4327592

MapMan bin: Vesicle trafficking > endocytic trafficking > ESCRT-mediated sorting > ESCRT-II complex
Identifier: 22.4.1.2
Parent bin: Vesicle trafficking > endocytic trafficking > ESCRT-mediated sorting
Child terms with annotated genes: Vesicle trafficking > endocytic trafficking > ESCRT-mediated sorting > ESCRT-II complex > component VPS22 (2); Vesicle trafficking > endocytic trafficking > ESCRT-mediated sorting > ESCRT-II complex > component VPS25 (1); Vesicle trafficking > endocytic trafficking > ESCRT-mediated sorting > ESCRT-II complex > component VPS36 (1)
